Dimethylallyl diphosphate biosynthesis in Mesorhizobium sangaii

Class: Isoprenoid biosynthesis. Proteins placed by automatic annotation (unreviewed entries).

Sub-pathway: dimethylallyl diphosphate from (2E)-4-hydroxy-3-methylbutenyl diphosphate
Step 1 of 1: 4-hydroxy-3-methylbut-2-enyl diphosphate reductase (EC 1.17.7.4). Genes: ispH (HNQ71_000946, A0A841PDI4)
  isopentenyl diphosphate + 2 oxidized [2Fe-2S]-[ferredoxin] + H2O = (2E)-4-hydroxy-3-methylbut-2-enyl diphosphate + 2 reduced [2Fe-2S]-[ferredoxin] + 2 H(+) [RHEA:24488]
  dimethylallyl diphosphate + 2 oxidized [2Fe-2S]-[ferredoxin] + H2O = (2E)-4-hydroxy-3-methylbut-2-enyl diphosphate + 2 reduced [2Fe-2S]-[ferredoxin] + 2 H(+) [RHEA:24825]
